S phase

Organism: Phaseolus vulgaris
Source: Plant Reactome R-PVU-9675781; GO: mitotic S phase (GO:0000084)

Inferred computationally, by protein orthology, from the curated rice pathway; names of forms and residue numbers follow that pathway's proteins.

Parent pathway: Mitosis
Contains the pathways:
- Synthesis of DNA

Genes (sub-pathways included) (36): CDC45, EMB2411, EMB2775, FEN1, ICU2, LIG1, LOC137811776, LOC137813862, LOC137814133, LOC137814145, LOC137814593, LOC137815071, LOC137820375, LOC137821826, LOC137834593, LOC137834729, LOC137834730, LOC137838729, MCM2, MCM3, MCM4, MCM5, MCM6, PCNA1, PHAVU_002G172200g, PHAVU_002G201200g, PHAVU_004G144700g, PHAVU_005G019800g, PHAVU_005G021200g, PHAVU_006G123900g, POLA2, POLD3, PRL, RFC1, RFC2, SLD5